L-glutamate degradation via mesaconate pathway in Bacteroides reticulotermitis JCM 10512

Class: Amino-acid degradation. Proteins placed by automatic annotation (unreviewed entries).

Sub-pathway: acetate and pyruvate from L-glutamate
Step 1 of 4: methylaspartate mutase (EC 5.4.99.1). Genes: glmE (JCM10512_3602, W4UWJ6), glmS (JCM10512_3604, W4UXF8)
  (2S,3S)-3-methyl-L-aspartate = L-glutamate [RHEA:12857]
Step 2 of 4: methylaspartate ammonia-lyase (EC 4.3.1.2). Genes: JCM10512_3601 (W4UW73)
  (2S,3S)-3-methyl-L-aspartate = mesaconate + NH4(+) [RHEA:12829]
